Organism: Panicum virgatum
Source: PlantRegMap (part 2 of 3)

Genes with the motif in their promoter, continued:
Pavir.4KG087800, Pavir.4KG095600, Pavir.4KG100200, Pavir.4KG101400, Pavir.4KG107000, Pavir.4KG107100, Pavir.4KG107900, Pavir.4KG111500, Pavir.4KG113900, Pavir.4KG116600, Pavir.4KG120300, Pavir.4KG120400, Pavir.4KG122100, Pavir.4KG125400, Pavir.4KG126000, Pavir.4KG140800, Pavir.4KG142700, Pavir.4KG142800, Pavir.4KG146200, Pavir.4KG147000, Pavir.4KG147900, Pavir.4KG149500, Pavir.4KG157600, Pavir.4KG167000, Pavir.4KG167500,
Pavir.4KG170100, Pavir.4KG170800, Pavir.4KG171200, Pavir.4KG173200, Pavir.4KG173500, Pavir.4KG182000, Pavir.4KG182100, Pavir.4KG185400, Pavir.4KG186800, Pavir.4KG190800, Pavir.4KG193800, Pavir.4KG196900, Pavir.4KG199800, Pavir.4KG202400, Pavir.4KG206500, Pavir.4KG206700, Pavir.4KG214200, Pavir.4KG215000, Pavir.4KG216300, Pavir.4KG217300, Pavir.4KG220100, Pavir.4KG223400, Pavir.4KG223900, Pavir.4KG225900, Pavir.4KG226900,
Pavir.4KG229800, Pavir.4KG232400, Pavir.4KG235300, Pavir.4KG241300, Pavir.4KG244500, Pavir.4KG256100, Pavir.4KG259500, Pavir.4KG260400, Pavir.4KG267200, Pavir.4KG268500, Pavir.4KG273900, Pavir.4KG278100, Pavir.4KG278400, Pavir.4KG279400, Pavir.4KG281400, Pavir.4KG281800, Pavir.4KG282200, Pavir.4KG283300, Pavir.4KG283400, Pavir.4KG285600, Pavir.4KG287300, Pavir.4KG290500, Pavir.4KG296800, Pavir.4KG298000, Pavir.4KG302600,
Pavir.4KG303000, Pavir.4KG303600, Pavir.4KG304600, Pavir.4KG308000, Pavir.4KG315500, Pavir.4KG319400, Pavir.4KG320200, Pavir.4KG320600, Pavir.4KG330100, Pavir.4KG335000, Pavir.4KG336000, Pavir.4KG341600, Pavir.4KG346900, Pavir.4KG355400, Pavir.4KG356300, Pavir.4KG356400, Pavir.4KG357700, Pavir.4KG359900, Pavir.4KG360300, Pavir.4KG362400, Pavir.4KG363300, Pavir.4KG365800, Pavir.4KG368300, Pavir.4KG369800, Pavir.4KG370900,
Pavir.4KG376900, Pavir.4KG377700, Pavir.4KG378800, Pavir.4KG390800, Pavir.4KG398800, Pavir.4KG406100, Pavir.4NG000600, Pavir.4NG003800, Pavir.4NG007100, Pavir.4NG007200, Pavir.4NG009100, Pavir.4NG010400, Pavir.4NG011800, Pavir.4NG013900, Pavir.4NG014000, Pavir.4NG014700, Pavir.4NG015000, Pavir.4NG017400, Pavir.4NG020500, Pavir.4NG021100, Pavir.4NG029500, Pavir.4NG029600, Pavir.4NG032800, Pavir.4NG035300, Pavir.4NG035400,
Pavir.4NG040900, Pavir.4NG042800, Pavir.4NG046200, Pavir.4NG047500, Pavir.4NG048400, Pavir.4NG051400, Pavir.4NG060600, Pavir.4NG062200, Pavir.4NG062300, Pavir.4NG066200, Pavir.4NG067600, Pavir.4NG069100, Pavir.4NG069500, Pavir.4NG072500, Pavir.4NG081800, Pavir.4NG082100, Pavir.4NG082700, Pavir.4NG083700, Pavir.4NG095200, Pavir.4NG095700, Pavir.4NG099000, Pavir.4NG099300, Pavir.4NG102000, Pavir.4NG109100, Pavir.4NG115600,
Pavir.4NG116200, Pavir.4NG117700, Pavir.4NG118000, Pavir.4NG118300, Pavir.4NG126100, Pavir.4NG129000, Pavir.4NG130200, Pavir.4NG131500, Pavir.4NG135300, Pavir.4NG138200, Pavir.4NG146200, Pavir.4NG148900, Pavir.4NG150200, Pavir.4NG150900, Pavir.4NG151500, Pavir.4NG153600, Pavir.4NG156900, Pavir.4NG160300, Pavir.4NG161100, Pavir.4NG162800, Pavir.4NG163800, Pavir.4NG164100, Pavir.4NG164900, Pavir.4NG166400, Pavir.4NG172500,
Pavir.4NG175700, Pavir.4NG177900, Pavir.4NG180600, Pavir.4NG182800, Pavir.4NG183400, Pavir.4NG184500, Pavir.4NG186000, Pavir.4NG186300, Pavir.4NG191800, Pavir.4NG192700, Pavir.4NG194700, Pavir.4NG196800, Pavir.4NG197700, Pavir.4NG198400, Pavir.4NG203300, Pavir.4NG203500, Pavir.4NG203800, Pavir.4NG207900, Pavir.4NG208400, Pavir.4NG216000, Pavir.4NG221100, Pavir.4NG233400, Pavir.4NG233600, Pavir.4NG234700, Pavir.4NG236400,
Pavir.4NG237200, Pavir.4NG239200, Pavir.4NG241500, Pavir.4NG244300, Pavir.4NG249000, Pavir.4NG256200, Pavir.4NG258600, Pavir.4NG258700, Pavir.4NG265300, Pavir.4NG266400, Pavir.4NG267900, Pavir.4NG273800, Pavir.4NG278100, Pavir.4NG278800, Pavir.4NG282100, Pavir.4NG285500, Pavir.4NG286600, Pavir.4NG291100, Pavir.4NG292000, Pavir.4NG292300, Pavir.4NG305700, Pavir.4NG306200, Pavir.4NG309900, Pavir.4NG310400, Pavir.4NG314800,
Pavir.4NG315200, Pavir.4NG315400, Pavir.4NG319600, Pavir.4NG320300, Pavir.4NG320400, Pavir.4NG321600, Pavir.4NG322500, Pavir.4NG328000, Pavir.4NG332200, Pavir.4NG334400, Pavir.4NG338500, Pavir.4NG340100, Pavir.4NG340600, Pavir.4NG341900, Pavir.4NG342300, Pavir.4NG342400, Pavir.4NG343100, Pavir.4NG343400, Pavir.4NG343700, Pavir.5KG001000, Pavir.5KG001300, Pavir.5KG005800, Pavir.5KG006400, Pavir.5KG016600, Pavir.5KG017500,
Pavir.5KG018800, Pavir.5KG022800, Pavir.5KG023600, Pavir.5KG026300, Pavir.5KG031300, Pavir.5KG031400, Pavir.5KG032600, Pavir.5KG033000, Pavir.5KG033700, Pavir.5KG041200, Pavir.5KG042300, Pavir.5KG044000, Pavir.5KG045400, Pavir.5KG047600, Pavir.5KG050100, Pavir.5KG053900, Pavir.5KG054100, Pavir.5KG054200, Pavir.5KG061500, Pavir.5KG062400, Pavir.5KG065400, Pavir.5KG072700, Pavir.5KG073500, Pavir.5KG074100, Pavir.5KG077600,
Pavir.5KG079100, Pavir.5KG079200, Pavir.5KG079800, Pavir.5KG083600, Pavir.5KG084500, Pavir.5KG088700, Pavir.5KG094600, Pavir.5KG095800, Pavir.5KG096900, Pavir.5KG110800, Pavir.5KG114500, Pavir.5KG119700, Pavir.5KG120000, Pavir.5KG122100, Pavir.5KG122500, Pavir.5KG123800, Pavir.5KG126300, Pavir.5KG126700, Pavir.5KG129900, Pavir.5KG130200, Pavir.5KG130600, Pavir.5KG131400, Pavir.5KG132700, Pavir.5KG143700, Pavir.5KG144000,
Pavir.5KG145900, Pavir.5KG146100, Pavir.5KG149800, Pavir.5KG152700, Pavir.5KG152900, Pavir.5KG153800, Pavir.5KG155000, Pavir.5KG156400, Pavir.5KG162400, Pavir.5KG165300, Pavir.5KG167600, Pavir.5KG171800, Pavir.5KG171900, Pavir.5KG172000, Pavir.5KG173900, Pavir.5KG174900, Pavir.5KG176300, Pavir.5KG176500, Pavir.5KG177500, Pavir.5KG178400, Pavir.5KG181600, Pavir.5KG190200, Pavir.5KG194700, Pavir.5KG200900, Pavir.5KG206700,
Pavir.5KG207300, Pavir.5KG209800, Pavir.5KG211000, Pavir.5KG211200, Pavir.5KG213700, Pavir.5KG214800, Pavir.5KG219300, Pavir.5KG219900, Pavir.5KG221900, Pavir.5KG225800, Pavir.5KG232400, Pavir.5KG232500, Pavir.5KG235200, Pavir.5KG237500, Pavir.5KG237700, Pavir.5KG238600, Pavir.5KG240000, Pavir.5KG240400, Pavir.5KG244700, Pavir.5KG247000, Pavir.5KG252300, Pavir.5KG252800, Pavir.5KG258600, Pavir.5KG271300, Pavir.5KG272000,
Pavir.5KG272100, Pavir.5KG282800, Pavir.5KG285000, Pavir.5KG285100, Pavir.5KG290500, Pavir.5KG291000, Pavir.5KG292000, Pavir.5KG293000, Pavir.5KG293100, Pavir.5KG298600, Pavir.5KG299000, Pavir.5KG299800, Pavir.5KG300200, Pavir.5KG304500, Pavir.5KG306300, Pavir.5KG309400, Pavir.5KG310800, Pavir.5KG312500, Pavir.5KG313300, Pavir.5KG314400, Pavir.5KG314600, Pavir.5KG317700, Pavir.5KG319300, Pavir.5KG324800, Pavir.5KG328700,
Pavir.5KG331400, Pavir.5KG339600, Pavir.5KG339800, Pavir.5KG348000, Pavir.5KG348100, Pavir.5KG349100, Pavir.5KG353100, Pavir.5KG353500, Pavir.5KG360600, Pavir.5KG360900, Pavir.5KG363900, Pavir.5KG368600, Pavir.5KG368700, Pavir.5KG372800, Pavir.5KG378500, Pavir.5KG381400, Pavir.5KG389500, Pavir.5KG391200, Pavir.5KG395900, Pavir.5KG399600, Pavir.5KG399900, Pavir.5KG402600, Pavir.5KG406900, Pavir.5KG407400, Pavir.5KG412400,
Pavir.5KG415800, Pavir.5KG419200, Pavir.5KG419800, Pavir.5KG420100, Pavir.5KG424800, Pavir.5KG425600, Pavir.5KG428400, Pavir.5KG442100, Pavir.5KG442300, Pavir.5KG442800, Pavir.5KG443600, Pavir.5KG444300, Pavir.5KG444600, Pavir.5KG444900, Pavir.5KG446500, Pavir.5KG446600, Pavir.5KG446700, Pavir.5KG448000, Pavir.5KG450000, Pavir.5KG455300, Pavir.5KG456000, Pavir.5KG456600, Pavir.5KG457400, Pavir.5KG460500, Pavir.5KG462000,
Pavir.5KG462100, Pavir.5KG467700, Pavir.5KG471000, Pavir.5KG471800, Pavir.5KG479600, Pavir.5KG484200, Pavir.5KG488200, Pavir.5KG491500, Pavir.5KG495800, Pavir.5KG500000, Pavir.5KG501800, Pavir.5KG503700, Pavir.5KG503800, Pavir.5KG506800, Pavir.5KG513400, Pavir.5KG514600, Pavir.5KG515500, Pavir.5KG517900, Pavir.5KG521900, Pavir.5KG524600, Pavir.5KG526200, Pavir.5KG529200, Pavir.5KG529500, Pavir.5KG531700, Pavir.5KG532700,
Pavir.5KG536400, Pavir.5KG538900, Pavir.5KG539600, Pavir.5KG542400, Pavir.5KG542800, Pavir.5KG543600, Pavir.5KG549600, Pavir.5KG552500, Pavir.5KG553800, Pavir.5KG558000, Pavir.5KG564900, Pavir.5KG569000, Pavir.5KG572900, Pavir.5KG578000, Pavir.5KG578200, Pavir.5KG579700, Pavir.5KG580600, Pavir.5KG581500, Pavir.5KG601700, Pavir.5KG602200, Pavir.5KG602700, Pavir.5KG602800, Pavir.5KG609500, Pavir.5KG610200, Pavir.5KG614300,
Pavir.5KG621000, Pavir.5KG624600, Pavir.5KG625800, Pavir.5KG628700, Pavir.5KG635600, Pavir.5KG641600, Pavir.5KG646600, Pavir.5KG662800, Pavir.5KG665000, Pavir.5KG665100, Pavir.5KG665500, Pavir.5KG668000, Pavir.5KG668900, Pavir.5KG673300, Pavir.5KG682500, Pavir.5KG685800, Pavir.5KG691400, Pavir.5KG694300, Pavir.5KG694400, Pavir.5KG697500, Pavir.5KG700200, Pavir.5KG707100, Pavir.5KG711600, Pavir.5KG716600, Pavir.5KG716700,
Pavir.5KG722900, Pavir.5KG723800, Pavir.5KG724300, Pavir.5KG725100, Pavir.5KG731000, Pavir.5KG734300, Pavir.5KG734600, Pavir.5KG736400, Pavir.5KG736700, Pavir.5KG737600, Pavir.5KG748200, Pavir.5KG750300, Pavir.5KG752900, Pavir.5KG754300, Pavir.5KG759500, Pavir.5KG763900, Pavir.5KG764700, Pavir.5KG764800, Pavir.5KG766500, Pavir.5KG766800, Pavir.5KG767400, Pavir.5KG768800, Pavir.5KG776500, Pavir.5KG779100, Pavir.5KG781200,
Pavir.5NG001500, Pavir.5NG002700, Pavir.5NG015600, Pavir.5NG016600, Pavir.5NG019000, Pavir.5NG020900, Pavir.5NG029500, Pavir.5NG032600, Pavir.5NG032900, Pavir.5NG045900, Pavir.5NG047500, Pavir.5NG047600, Pavir.5NG050300, Pavir.5NG052900, Pavir.5NG055000, Pavir.5NG056300, Pavir.5NG061600, Pavir.5NG061700, Pavir.5NG062000, Pavir.5NG068500, Pavir.5NG075000, Pavir.5NG080500, Pavir.5NG085100, Pavir.5NG091000, Pavir.5NG104500,
Pavir.5NG105400, Pavir.5NG109400, Pavir.5NG111500, Pavir.5NG118200, Pavir.5NG119000, Pavir.5NG124400, Pavir.5NG124700, Pavir.5NG127900, Pavir.5NG128400, Pavir.5NG140200, Pavir.5NG144100, Pavir.5NG144300, Pavir.5NG147000, Pavir.5NG147200, Pavir.5NG159300, Pavir.5NG166800, Pavir.5NG167900, Pavir.5NG170500, Pavir.5NG172500, Pavir.5NG175100, Pavir.5NG179200, Pavir.5NG184700, Pavir.5NG189300, Pavir.5NG191600, Pavir.5NG191800,
Pavir.5NG192200, Pavir.5NG192800, Pavir.5NG193600, Pavir.5NG195700, Pavir.5NG198600, Pavir.5NG202500, Pavir.5NG207800, Pavir.5NG211500, Pavir.5NG214400, Pavir.5NG215700, Pavir.5NG215800, Pavir.5NG216100, Pavir.5NG216900, Pavir.5NG224100, Pavir.5NG234400, Pavir.5NG236300, Pavir.5NG246900, Pavir.5NG247800, Pavir.5NG248100, Pavir.5NG256400, Pavir.5NG256600, Pavir.5NG262500, Pavir.5NG268100, Pavir.5NG268200, Pavir.5NG273600,
Pavir.5NG274200, Pavir.5NG274800, Pavir.5NG286000, Pavir.5NG289100, Pavir.5NG292400, Pavir.5NG297800, Pavir.5NG301200, Pavir.5NG303300, Pavir.5NG304600, Pavir.5NG306100, Pavir.5NG309300, Pavir.5NG312700, Pavir.5NG314600, Pavir.5NG317100, Pavir.5NG320100, Pavir.5NG320400, Pavir.5NG320500, Pavir.5NG320900, Pavir.5NG321500, Pavir.5NG328400, Pavir.5NG328800, Pavir.5NG328900, Pavir.5NG331100, Pavir.5NG335000, Pavir.5NG339600,
Pavir.5NG344100, Pavir.5NG352500, Pavir.5NG352600, Pavir.5NG355500, Pavir.5NG358900, Pavir.5NG366400, Pavir.5NG369200, Pavir.5NG375800, Pavir.5NG378300, Pavir.5NG379500, Pavir.5NG381600, Pavir.5NG383500, Pavir.5NG383900, Pavir.5NG388100, Pavir.5NG391100, Pavir.5NG391200, Pavir.5NG392500, Pavir.5NG393700, Pavir.5NG396000, Pavir.5NG396100, Pavir.5NG405200, Pavir.5NG416100, Pavir.5NG426700, Pavir.5NG426800, Pavir.5NG427200,
Pavir.5NG431200, Pavir.5NG435700, Pavir.5NG438800, Pavir.5NG441700, Pavir.5NG444400, Pavir.5NG445800, Pavir.5NG448000, Pavir.5NG448100, Pavir.5NG454800, Pavir.5NG456200, Pavir.5NG462400, Pavir.5NG463000, Pavir.5NG465900, Pavir.5NG476500, Pavir.5NG478600, Pavir.5NG485300, Pavir.5NG489500, Pavir.5NG496300, Pavir.5NG499500, Pavir.5NG499700, Pavir.5NG503100, Pavir.5NG505400, Pavir.5NG506900, Pavir.5NG509300, Pavir.5NG509600,
Pavir.5NG511000, Pavir.5NG511900, Pavir.5NG518200, Pavir.5NG522500, Pavir.5NG529700, Pavir.5NG529800, Pavir.5NG530300, Pavir.5NG532000, Pavir.5NG534000, Pavir.5NG534300, Pavir.5NG537300, Pavir.5NG540200, Pavir.5NG549000, Pavir.5NG557000, Pavir.5NG557300, Pavir.5NG557400, Pavir.5NG558000, Pavir.5NG558400, Pavir.5NG562400, Pavir.5NG565000, Pavir.5NG566800, Pavir.5NG567900, Pavir.5NG569000, Pavir.5NG573500, Pavir.5NG575300,
Pavir.5NG593400, Pavir.5NG601800, Pavir.5NG601900, Pavir.5NG604300, Pavir.5NG614300, Pavir.5NG615900, Pavir.5NG618400, Pavir.5NG618900, Pavir.5NG621600, Pavir.5NG623000, Pavir.5NG623300, Pavir.5NG629000, Pavir.5NG631200, Pavir.5NG639000, Pavir.5NG640300, Pavir.5NG642100, Pavir.6KG000100, Pavir.6KG000800, Pavir.6KG001600, Pavir.6KG001700, Pavir.6KG006000, Pavir.6KG009500, Pavir.6KG009600, Pavir.6KG009700, Pavir.6KG014100,
Pavir.6KG014200, Pavir.6KG021300, Pavir.6KG023600, Pavir.6KG024600, Pavir.6KG032800, Pavir.6KG038400, Pavir.6KG042900, Pavir.6KG052900, Pavir.6KG053000, Pavir.6KG060400, Pavir.6KG062500, Pavir.6KG067100, Pavir.6KG067400, Pavir.6KG067900, Pavir.6KG068400, Pavir.6KG068900, Pavir.6KG069300, Pavir.6KG069500, Pavir.6KG071600, Pavir.6KG072400, Pavir.6KG076700, Pavir.6KG077000, Pavir.6KG078800, Pavir.6KG079100, Pavir.6KG086600,
Pavir.6KG087700, Pavir.6KG091700, Pavir.6KG095300, Pavir.6KG096200, Pavir.6KG101600, Pavir.6KG105800, Pavir.6KG106900, Pavir.6KG108100, Pavir.6KG109500, Pavir.6KG113700, Pavir.6KG120600, Pavir.6KG125300, Pavir.6KG134800, Pavir.6KG135500, Pavir.6KG139600, Pavir.6KG139800, Pavir.6KG150900, Pavir.6KG155200, Pavir.6KG155700, Pavir.6KG158600, Pavir.6KG166100, Pavir.6KG167600, Pavir.6KG170000, Pavir.6KG175100, Pavir.6KG179400,
Pavir.6KG179700, Pavir.6KG181000, Pavir.6KG182600, Pavir.6KG199100, Pavir.6KG211300, Pavir.6KG214200, Pavir.6KG214500, Pavir.6KG215300, Pavir.6KG216700, Pavir.6KG217000, Pavir.6KG220200, Pavir.6KG230300, Pavir.6KG230800, Pavir.6KG235300, Pavir.6KG240300, Pavir.6KG242200, Pavir.6KG244200, Pavir.6KG245100, Pavir.6KG253000, Pavir.6KG257300, Pavir.6KG258600, Pavir.6KG259300, Pavir.6KG261300, Pavir.6KG262600, Pavir.6KG267200,
Pavir.6KG273100, Pavir.6KG274100, Pavir.6KG275800, Pavir.6KG276600, Pavir.6KG277600, Pavir.6KG280900, Pavir.6KG281700, Pavir.6KG285900, Pavir.6KG290200, Pavir.6KG295100, Pavir.6KG296500, Pavir.6KG299800, Pavir.6KG301000, Pavir.6KG307500, Pavir.6KG310900, Pavir.6KG311000, Pavir.6KG319500, Pavir.6KG328900, Pavir.6KG330300, Pavir.6KG330700, Pavir.6KG332200, Pavir.6KG335200, Pavir.6KG342100, Pavir.6KG343100, Pavir.6KG347500,
Pavir.6KG348800, Pavir.6KG349000, Pavir.6KG358700, Pavir.6KG364000, Pavir.6KG368100, Pavir.6KG368400, Pavir.6KG369900, Pavir.6KG371700, Pavir.6KG371800, Pavir.6KG372000, Pavir.6KG372500, Pavir.6KG373400, Pavir.6KG383200, Pavir.6KG385900, Pavir.6KG386000, Pavir.6KG389600, Pavir.6KG390700, Pavir.6KG394000, Pavir.6KG395900, Pavir.6KG396000, Pavir.6KG398300, Pavir.6KG399900, Pavir.6KG401600, Pavir.6KG406600, Pavir.6KG408100,
Pavir.6KG408600, Pavir.6KG410800, Pavir.6KG411600, Pavir.6KG413200, Pavir.6KG414500, Pavir.6KG414900, Pavir.6NG002600, Pavir.6NG003300, Pavir.6NG003800, Pavir.6NG006000, Pavir.6NG008200, Pavir.6NG008400, Pavir.6NG009400, Pavir.6NG010000, Pavir.6NG012400, Pavir.6NG017600, Pavir.6NG021100, Pavir.6NG022600, Pavir.6NG022900, Pavir.6NG026300, Pavir.6NG037700, Pavir.6NG041600, Pavir.6NG052600, Pavir.6NG052700, Pavir.6NG053800,
Pavir.6NG055900, Pavir.6NG056300, Pavir.6NG057300, Pavir.6NG058600, Pavir.6NG060100, Pavir.6NG060200, Pavir.6NG061600, Pavir.6NG062900, Pavir.6NG064100, Pavir.6NG066500, Pavir.6NG070100, Pavir.6NG071400, Pavir.6NG075800, Pavir.6NG076600, Pavir.6NG080100, Pavir.6NG086000, Pavir.6NG087200, Pavir.6NG088000, Pavir.6NG088800, Pavir.6NG091100, Pavir.6NG092500, Pavir.6NG094900, Pavir.6NG102000, Pavir.6NG102400, Pavir.6NG104100,
Pavir.6NG112200, Pavir.6NG112300, Pavir.6NG112800, Pavir.6NG113800, Pavir.6NG117900, Pavir.6NG127300, Pavir.6NG128000, Pavir.6NG134600, Pavir.6NG139600, Pavir.6NG141700, Pavir.6NG154100, Pavir.6NG154600, Pavir.6NG155900, Pavir.6NG156200, Pavir.6NG156600, Pavir.6NG157100, Pavir.6NG163900, Pavir.6NG166400, Pavir.6NG170300, Pavir.6NG171300, Pavir.6NG171400, Pavir.6NG172000, Pavir.6NG173000, Pavir.6NG173800, Pavir.6NG175100,
Pavir.6NG176400, Pavir.6NG178100, Pavir.6NG180100, Pavir.6NG182000, Pavir.6NG182300, Pavir.6NG183300, Pavir.6NG183600, Pavir.6NG185700, Pavir.6NG186300, Pavir.6NG188400, Pavir.6NG188600, Pavir.6NG196200, Pavir.6NG197600, Pavir.6NG200300, Pavir.6NG201000, Pavir.6NG205800, Pavir.6NG212500, Pavir.6NG215500, Pavir.6NG218200, Pavir.6NG220200, Pavir.6NG221000, Pavir.6NG221600, Pavir.6NG223300, Pavir.6NG224000, Pavir.6NG225900,
Pavir.6NG230000, Pavir.6NG233000, Pavir.6NG235800, Pavir.6NG239000, Pavir.6NG243400, Pavir.6NG245700, Pavir.6NG246600, Pavir.6NG247100, Pavir.6NG247400, Pavir.6NG255700, Pavir.6NG259800, Pavir.6NG265000, Pavir.6NG265100, Pavir.6NG267500, Pavir.6NG270600, Pavir.6NG270800, Pavir.6NG275300, Pavir.6NG278800, Pavir.6NG280500, Pavir.6NG281000, Pavir.6NG293100, Pavir.6NG297700, Pavir.6NG301500, Pavir.6NG305800, Pavir.6NG306000,
Pavir.6NG306500, Pavir.6NG307900, Pavir.6NG311000, Pavir.6NG311100, Pavir.6NG316000, Pavir.6NG317300, Pavir.6NG323800, Pavir.6NG324400, Pavir.6NG325300, Pavir.6NG327600, Pavir.6NG332100, Pavir.6NG338700, Pavir.6NG348300, Pavir.6NG356400, Pavir.6NG359600, Pavir.6NG362500, Pavir.6NG367000, Pavir.6NG367200, Pavir.7KG006000, Pavir.7KG006300, Pavir.7KG007100, Pavir.7KG010300, Pavir.7KG010900, Pavir.7KG016100, Pavir.7KG017700,
Pavir.7KG020300, Pavir.7KG022200, Pavir.7KG025000, Pavir.7KG028300, Pavir.7KG035900, Pavir.7KG036800, Pavir.7KG040800, Pavir.7KG043200, Pavir.7KG043500, Pavir.7KG045800, Pavir.7KG053200, Pavir.7KG059100, Pavir.7KG059300, Pavir.7KG061900, Pavir.7KG063400, Pavir.7KG063500, Pavir.7KG066500, Pavir.7KG068800, Pavir.7KG073200, Pavir.7KG073500, Pavir.7KG074400, Pavir.7KG075500, Pavir.7KG079900, Pavir.7KG080700, Pavir.7KG083900,
Pavir.7KG084800, Pavir.7KG085500, Pavir.7KG087800, Pavir.7KG088000, Pavir.7KG088500, Pavir.7KG089400, Pavir.7KG090600, Pavir.7KG099300, Pavir.7KG102000, Pavir.7KG113100, Pavir.7KG113900, Pavir.7KG114700, Pavir.7KG116300, Pavir.7KG119200, Pavir.7KG119400, Pavir.7KG125800, Pavir.7KG126200, Pavir.7KG126700, Pavir.7KG127300, Pavir.7KG128400, Pavir.7KG141400, Pavir.7KG141900, Pavir.7KG146100, Pavir.7KG148300, Pavir.7KG151400,
Pavir.7KG155100, Pavir.7KG155400, Pavir.7KG161000, Pavir.7KG164700, Pavir.7KG167800, Pavir.7KG170400, Pavir.7KG175000, Pavir.7KG181400, Pavir.7KG182800, Pavir.7KG187600, Pavir.7KG191900, Pavir.7KG192600, Pavir.7KG193800, Pavir.7KG196000, Pavir.7KG197700, Pavir.7KG198300, Pavir.7KG203400, Pavir.7KG204000, Pavir.7KG206200, Pavir.7KG207000, Pavir.7KG210300, Pavir.7KG217100, Pavir.7KG219200, Pavir.7KG219600, Pavir.7KG223100,
Pavir.7KG224700, Pavir.7KG224800, Pavir.7KG226400, Pavir.7KG228400, Pavir.7KG231800, Pavir.7KG232800, Pavir.7KG244800, Pavir.7KG247000, Pavir.7KG250400, Pavir.7KG253500, Pavir.7KG253900, Pavir.7KG254600, Pavir.7KG257800, Pavir.7KG262000, Pavir.7KG263700, Pavir.7KG263800, Pavir.7KG267400, Pavir.7KG268800, Pavir.7KG269900, Pavir.7KG273500, Pavir.7KG273700, Pavir.7KG276500, Pavir.7KG276600, Pavir.7KG279000, Pavir.7KG281500,
Pavir.7KG283700, Pavir.7KG286100, Pavir.7KG287900, Pavir.7KG293200, Pavir.7KG294700, Pavir.7KG295900, Pavir.7KG298500, Pavir.7KG301000, Pavir.7KG305100, Pavir.7KG308200, Pavir.7KG310900, Pavir.7KG311900, Pavir.7KG315800, Pavir.7KG317400, Pavir.7KG325000, Pavir.7KG330500, Pavir.7KG330800, Pavir.7KG334900, Pavir.7KG335400, Pavir.7KG338300, Pavir.7KG338400, Pavir.7KG340100, Pavir.7KG345300, Pavir.7KG345800, Pavir.7KG350000,
Pavir.7KG351300, Pavir.7KG352300, Pavir.7KG357600, Pavir.7KG359200, Pavir.7KG359400, Pavir.7KG361300, Pavir.7KG361400, Pavir.7KG361500, Pavir.7KG361800, Pavir.7KG362000, Pavir.7KG363100, Pavir.7KG365700, Pavir.7KG366900, Pavir.7KG376300, Pavir.7KG376500, Pavir.7KG382900, Pavir.7KG387600, Pavir.7KG388500, Pavir.7KG393800, Pavir.7KG399900, Pavir.7KG409700, Pavir.7KG410100, Pavir.7KG415700, Pavir.7KG417300, Pavir.7KG418600,
Pavir.7KG426000, Pavir.7KG426600, Pavir.7KG426700, Pavir.7KG429600, Pavir.7KG430100, Pavir.7KG430700, Pavir.7KG431300, Pavir.7NG001600, Pavir.7NG002400, Pavir.7NG008800, Pavir.7NG011300, Pavir.7NG013000, Pavir.7NG015600, Pavir.7NG017500, Pavir.7NG019500, Pavir.7NG019700, Pavir.7NG028400, Pavir.7NG028700, Pavir.7NG029700, Pavir.7NG031200, Pavir.7NG032200, Pavir.7NG036400, Pavir.7NG042700, Pavir.7NG043700, Pavir.7NG043800,
Pavir.7NG052000, Pavir.7NG053700, Pavir.7NG054400, Pavir.7NG055400, Pavir.7NG065200, Pavir.7NG066400, Pavir.7NG066700, Pavir.7NG066800, Pavir.7NG067600, Pavir.7NG069600, Pavir.7NG070100, Pavir.7NG071100, Pavir.7NG072100, Pavir.7NG072700, Pavir.7NG073300, Pavir.7NG073600, Pavir.7NG074300, Pavir.7NG074400, Pavir.7NG074500, Pavir.7NG082800, Pavir.7NG091100, Pavir.7NG094800, Pavir.7NG096100, Pavir.7NG099000, Pavir.7NG101200

Regulon: Pavir.1KG493900 targets
